A KEGG organism pathway
Organism: Olleya sp. Bg11-27 (Prokaryotes > Bacteria > Bacteroidota > Olleya)
Derived from the reference map by orthology, which does not show that the pathway is active here.

Reactions:
* 1-Acyl-sn-glycerol 3-phosphate => Phosphatidate. Phosphatidate + CoA <=> 1-Acyl-sn-glycerol 3-phosphate + Acyl-CoA (R02241, EC 2.3.1.51). Catalysed by 1-acyl-sn-glycerol-3-phosphate acyltransferase: CW732_03500, CW732_03735.
* 1,2-Diacyl-sn-glycerol => Phosphatidate. ATP + 1,2-Diacyl-sn-glycerol <=> ADP + Phosphatidate (R02240, EC 2.7.1.107). Catalysed by diacylglycerol kinase (ATP): CW732_11030.
* D-Glyceraldehyde <=> D-Glycerate. D-Glyceraldehyde + NAD+ + H2O <=> D-Glycerate + NADH + H+ (R01752, EC 1.2.1.3). Catalysed by aldehyde dehydrogenase (NAD+): CW732_11345.
* Glycerol <=> D-Glyceraldehyde. Glycerol + NADP+ <=> D-Glyceraldehyde + NADPH + H+ (R01041, EC 1.1.1.2). Catalysed by alcohol dehydrogenase (NADP+): CW732_13125.

Name of this pathway: Glycerolipid metabolism - Olleya sp. Bg11-27
KEGG pathway oll00561
Class: Metabolism > Lipid metabolism
